Organism: Cardamine hirsuta
Source: MapMan bin assignment (PLAZA 5.0)

Endoribonuclease (7):
CARHR014120 CARHR062130 CARHR101470 CARHR145980 CARHR179440 CARHR183310 CARHR274690

Regulatory factor (12):
CARHR236920, CARHR166060, CARHR200600, CARHR115300, CARHR110270, CARHR205630, CARHR166220, CARHR135150, CARHR003120, CARHR178950, CARHR136990, CARHR272480

Regulatory factor (3):
CARHR088960, CARHR044410, CARHR017970

Regulatory factor (8):
CARHR011940 CARHR037070 CARHR268240 CARHR193610 CARHR094540 CARHR039650 CARHR181610 CARHR234620

Ribonuclease (2):
CARHR205800 CARHR275540

MapMan bin: RNA processing > mRNA sequestration
Identifier: 16.8
Parent bin: RNA processing
Child terms with annotated genes: RNA processing > mRNA sequestration > mRNA endoribonuclease (G3BP) (7); RNA processing > mRNA sequestration > mRNA-binding regulatory factor (TZF) (12); RNA processing > mRNA sequestration > mRNA-binding regulatory factor (UBP1) (3); RNA processing > mRNA sequestration > mRNA-binding regulatory factor (RBP45/47) (8); RNA processing > mRNA sequestration > ribonuclease (TSN) (2)
